Complex: Predicted complex GMFB-GMFG-MSH2-VAT1
Organism: Homo sapiens
Complex Portal accession: CPX-20794

Components:
- GMFG (Glia maturation factor gamma, UniProt O60234)
- MSH2 (DNA mismatch repair protein Msh2, UniProt P43246)
- GMFB (Glia maturation factor beta, UniProt P60983)
- VAT1 (NADPH-dependent quinone oxidoreductase VAT1, UniProt Q99536)

hu.MAP: huMAP3_10130.1
Evidence: machine learning method evidence used in automatic assertion (ECO:0008004)